Organism: Spirosoma radiotolerans. Proteins placed by automatic annotation (unreviewed entries).

Sub-pathway: L-threonine from L-aspartate
Step 1 of 5: aspartate kinase (EC 2.7.2.4). Genes: SD10_26800 (A0A0E3ZZD5), SD10_27405 (A0A0E4A0T8)
  L-aspartate + ATP = 4-phospho-L-aspartate + ADP [RHEA:23776]
Step 1 of 5: aspartate kinase (EC 2.7.2.4); homoserine dehydrogenase (EC 1.1.1.3). Genes: SD10_24350 (A0A0E3V9X4)
  L-aspartate + ATP = 4-phospho-L-aspartate + ADP [RHEA:23776]
  L-homoserine + NAD(+) = L-aspartate 4-semialdehyde + NADH + H(+) [RHEA:15757]
  L-homoserine + NADP(+) = L-aspartate 4-semialdehyde + NADPH + H(+) [RHEA:15761]
Step 2 of 5: aspartate-semialdehyde dehydrogenase (EC 1.2.1.11). Genes: asd (SD10_25950, A0A0E3VA75)
  L-aspartate 4-semialdehyde + phosphate + NADP(+) = 4-phospho-L-aspartate + NADPH + H(+) [RHEA:24284]
Step 5 of 5: threonine synthase (EC 4.2.3.1). Genes: SD10_10775 (A0A0E3ZVT8), SD10_27040 (A0A0E4A062)
  O-phospho-L-homoserine + H2O = L-threonine + phosphate [RHEA:10840]

Pathway: L-threonine biosynthesis (amino-acid biosynthesis) in Spirosoma radiotolerans.
